Organism: Lysobacter silvisoli. Proteins placed by automatic annotation (unreviewed entries).

Member: long-chain-acyl-CoA dehydrogenase (EC 1.3.8.8); medium-chain acyl-CoA dehydrogenase (EC 1.3.8.7). Genes: DX914_10390 (A0A371K685)
  a long-chain 2,3-saturated fatty acyl-CoA + oxidized [electron-transfer flavoprotein] + H(+) = a long-chain (2E)-enoyl-CoA + reduced [electron-transfer flavoprotein] [RHEA:17721]
  a medium-chain 2,3-saturated fatty acyl-CoA + oxidized [electron-transfer flavoprotein] + H(+) = a medium-chain (2E)-enoyl-CoA + reduced [electron-transfer flavoprotein] [RHEA:14477]
Member: 3-hydroxyacyl-CoA dehydrogenase (EC 1.1.1.35). Genes: DX914_01980 (A0A371K279), DX914_04855 (A0A371K3F0)
  a (3S)-3-hydroxyacyl-CoA + NAD(+) = a 3-oxoacyl-CoA + NADH + H(+) [RHEA:22432]

Pathway: fatty acid beta-oxidation (lipid metabolism) in Lysobacter silvisoli.
